Polypeptide chain elongation in Actinomadura logoneensis

Class: Protein biosynthesis. Proteins placed by automatic annotation (unreviewed entries).

Other members. Genes: efp (DZF91_32355, A0A372JC96)
